Organism: Amborella trichopoda
Source: MapMan bin assignment (PLAZA 5.0)

Genes assigned to this bin (1):
- ATR0661G093

MapMan bin: RNA processing > mRNA silencing > miRNA pathway > miRNA uridylation and cytidylation > uridylyltransferase (URT1)
Identifier: 16.9.2.9.2
Parent bin: RNA processing > mRNA silencing > miRNA pathway > miRNA uridylation and cytidylation
